Organism: Saccharomyces pastorianus. Proteins placed by automatic annotation (unreviewed entries).

Member: phosphatidylinositol N-acetylglucosaminyltransferase (EC 2.4.1.198). Genes: GPI19_1 (GRS66_001162, A0A6C1DQ36), GPI19_2 (GRS66_006226, A0A6C1E421)
  a 1,2-diacyl-sn-glycero-3-phospho-(1D-myo-inositol) + UDP-N-acetyl-alpha-D-glucosamine = a 6-(N-acetyl-alpha-D-glucosaminyl)-1-(1,2-diacyl-sn-glycero-3-phospho)-1D-myo-inositol + UDP + H(+) [RHEA:14789]
Other members. Genes: CDC91 (Q6KCB7), GPI18_1 (GRS66_000209, A0A6C1DLE2), GPI11_1 (GRS66_001032, A0A6C1DP57), GPI17_1 (GRS66_001159, A0A6C1DPH2), GPI8_1 (GRS66_001063, A0A6C1DQG1), GPI10_1 (GRS66_001681, A0A6C1DS55), GPI14_1 (GRS66_002804, A0A6C1DTW3), GWT1_1 (GRS66_002699, A0A6C1DU41), LAS21_1 (GRS66_002725, A0A6C1DU61), GPI13_1 (GRS66_003307, A0A6C1DV88), GAB1_1 (GRS66_003764, A0A6C1DWE9), MCD4_1 (GRS66_003006, A0A6C1DWS5), GPI12_1 (GRS66_004186, A0A6C1DYQ6), SPT14_1 (GRS66_005238, A0A6C1E0E3), GPI2_1 (GRS66_005331, A0A6C1E0S8), GPI18_2 (GRS66_005791, A0A6C1E2H5), GPI11_2 (GRS66_006092, A0A6C1E2W6), GPI17_2 (GRS66_006223, A0A6C1E328), GPI8_2 (GRS66_006123, A0A6C1E3V0), PBN1 (GRS66_006330, A0A6C1E4I1), GPI10_2 (GRS66_007492, A0A6C1E6P3), LAS21_2 (GRS66_008655, A0A6C1E9V5), GPI14_2 (GRS66_008732, A0A6C1E9W2), GWT1_2 (GRS66_008630, A0A6C1EBE2), GPI13_2 (GRS66_009209, A0A6C1EBR1), MCD4_2 (GRS66_008917, A0A6C1EC40), GAB1_2 (GRS66_009662, A0A6C1ECE3), GPI12_2 (GRS66_010095, A0A6C1EEA8), GPI2_2 (GRS66_011069, A0A6C1EG22), SPT14_2 (GRS66_010971, A0A6C1EHG1)

Pathway: glycosylphosphatidylinositol-anchor biosynthesis (glycolipid biosynthesis) in Saccharomyces pastorianus.
